Pathway: Hepatitis B - Leptonychotes weddellii (Weddell seal)
KEGG pathway lww05161
Organism: Leptonychotes weddellii (Weddell seal) (Eukaryotes > Animals > Mammals > Carnivora)
The steps and any description are KEGG's general ones. This genome's genes are matched to them by orthology.
Class: Human Diseases > Infectious disease: viral

Interactions and regulation (reference wiring, genes placed by orthology)
* Key: -> activation, -| inhibition, => induced expression, =| repressed expression, --- binding, -+- dissociation, ..> indirect effect, -/- lost interaction, ... state change.
* TGFB1/TGFB2/TGFB3 -> the complex of TGFBR1 + TGFBR2
* TGFBR1 -> SMAD3 (phosphorylation)
* SMAD3 ... SMAD3
* SMAD3 => CDKN1A
* MAPK10/MAPK8 -> SMAD3 (phosphorylation)
* SMAD3 => MYC
* EGR2/EGR3 => 102745146 [TNFSF6]
* EGR2/EGR3 --- CREBBP/EP300
* NFKB1 -| NFKB1/RELA
* NFKB1/RELA => MMP9; BCL2
* NFKB1/RELA -+- NFKBIA
* 102745146 [TNFSF6] -> FAS
* FAS -> FADD
* FADD -> CASP8
* CASP8 -> BID; CASP3
* PIK3CB group (PIK3CB, PIK3CD, PIK3CA, PIK3R2, PIK3R3, PIK3R1) -> AKT3/AKT2/AKT1 (phosphorylation, indirect effect)
* AKT3/AKT2/AKT1 -> CHUK/IKBKB/IKBKG (phosphorylation)
* AKT3/AKT2/AKT1 -| BAD (phosphorylation)
* CHUK/IKBKB/IKBKG -> NFKBIA
* 102743671 [CASP12] -> CASP3
* TP53 => BAX; FAS; CDKN1A
* CDKN1A -| the complex of CCNE1/CCNE2 + CDK2; the complex of CDK2 + CCNA2/CCNA1
* the complex of CCNE1/CCNE2 + CDK2 -> RB1
* RB1 -+- E2F1/E2F2/E2F3
* BCL2 -| BAX
* APAF1 -> CASP9
* APAF1 --- CYCS/102725978 [CYC]/102726669 [CYC]
* CASP9 -> CASP3
* BIRC5 -| CASP9; CASP3
* ATP6AP1 --- PRKCB/PRKCG
* CCNE1/CCNE2 -+- RB1
* JAK1 group (JAK1, JAK2, JAK3, TYK2) -> STAT1 group (STAT1, STAT2, STAT4, STAT6, 102749241 [STAT5A], 102749665 [STAT5B]); STAT3 (phosphorylation)
* MAPK10/MAPK8 -> JUN; SMAD4
* NFATC3/NFATC4 => TNF
* Calcium cation -> PTK2B
* PTK2B -> SRC
* SRC -> GRB2
* GRB2 -> SOS2/SOS1
* SOS2/SOS1 -> HRAS group (HRAS, KRAS, NRAS, 115936553 [HRAS])
* HRAS group -> ARAF/BRAF/RAF1; MAP3K1
* ARAF/BRAF/RAF1 -> MAP2K1/MAP2K2 (phosphorylation)
* MAP2K1/MAP2K2 -> MAPK1/MAPK3 (phosphorylation)
* MAPK1/MAPK3 -> CREB1 group (CREB1, CREB3L2, CREB3, CREB3L4, CREB3L3, CREB3L1, ATF2, ATF4, ATF6B) (phosphorylation, indirect effect)
* PRKCB/PRKCG -> ARAF/BRAF/RAF1
* NFKBIA -+- NFKB1/RELA
* the complex of CREB1 group + ATF2 => CXCL8; PCNA
* JUN/FOS => MMP9
* TLR2 -> the complex of MYD88 + TIRAP
* the complex of MYD88 + TIRAP -> the complex of 102726302 [IRAK1] + IRAK4
* the complex of 102726302 [IRAK1] + IRAK4 -> TIRAP
* NFKB1/RELA => TNF; IL6
* IRAK4 -> TLR4; TRAF6
* TLR4 -> TICAM2
* TICAM2 -> TICAM1
* TRAF6 -> TAB1
* TLR3 -> TICAM1
* MAP3K7 -> CHUK/IKBKB/IKBKG; MAP2K1/MAP2K2; MAP2K3/MAP2K6; MAP2K4/MAP2K7 (phosphorylation)
* CHUK/IKBKB/IKBKG phosphorylates NFKBIA
* MAP2K3/MAP2K6 -> MAPK12 group (MAPK12, MAPK11, MAPK14, MAPK13) (phosphorylation)
* MAPK12 group -> MAPK10/MAPK8/JUN
* MAP2K1/MAP2K2 -> MAPK12 group; MAPK10/MAPK8 (phosphorylation)
* MAPK10/MAPK8 -> SRC
* MAPK10/MAPK8 -> MAPK10/MAPK8/JUN (phosphorylation)
* 102727550 [IFNA] group (102727550 [IFNA], 102747471 [IFNA], 102747757 [IFNA], 102748540 [IFNA], 102749740 [IFNA], 102750324 [IFNA]) -> IFNAR1
* IFNAR1 -> the complex of STAT1 + STAT2 (phosphorylation, indirect effect)
* the complex of STAT1 + STAT2 => MYD88
* RIGI -> MAVS
* IFIH1 -> MAVS
* the complex of TBK1 + IKBKE -> IRF3/IRF7 (phosphorylation)
* IRF3/IRF7 => 102727550 [IFNA] group; IFNB1

Genes
* PIK3CB (102738988): phosphatidylinositol 4,5-bisphosphate 3-kinase catalytic subunit beta isoform isoform X1 [K00922; EC 2.7.1.153]
* PIK3CD (102743753): phosphatidylinositol 4,5-bisphosphate 3-kinase catalytic subunit delta isoform isoform X4 [K00922; EC 2.7.1.153]
* PIK3CA (102749194): phosphatidylinositol 4,5-bisphosphate 3-kinase catalytic subunit alpha isoform [K00922; EC 2.7.1.153]
* MMP9 (102732892): matrix metalloproteinase-9 [K01403; EC 3.4.24.35]
* APAF1 (102729908): apoptotic protease-activating factor 1 [K02084]
* BAD (102728568): bcl2-associated agonist of cell death [K02158]
* BAX (102729504): apoptosis regulator BAX-like isoform X1 [K02159]
* BCL2 (102744561): apoptosis regulator Bcl-2 [K02161]
* CASP3 (102735000): caspase-3 isoform X1 [K02187; EC 3.4.22.56]
* CDK2 (102732832): cyclin-dependent kinase 2 isoform X1 [K02206; EC 2.7.11.22]
* FADD (102737084): FAS-associated death domain protein [K02373]
* NFKB1 (102732435): nuclear factor NF-kappa-B p105 subunit-like [K02580]
* PIK3R2 (102726443): phosphatidylinositol 3-kinase regulatory subunit beta [K02649]
* PIK3R3 (102728383): phosphoinositide-3-kinase regulatory subunit alpha/beta/delta [K02649]
* PIK3R1 (102751021): phosphatidylinositol 3-kinase regulatory subunit alpha isoform X1 [K02649]
* HRAS (102735541): GTPase HRas [K02833]
* 115936553: GTPase HRas [K02833]
* SOS2 (102741455): son of sevenless homolog 2 [K03099]
* SOS1 (102745822): LOW QUALITY PROTEIN: son of sevenless homolog 1 [K03099]
* TNF (102743506): tumor necrosis factor [K03156]
* TRAF6 (102728739): TNF receptor-associated factor 6 [K03175; EC 2.3.2.27]
* ATP6AP1 (102745472): V-type proton ATPase subunit S1 [K03662]
* GRB2 (102743972): growth factor receptor-bound protein 2 [K04364]
* BRAF (102748850): serine/threonine-protein kinase B-raf isoform X1 [K04365; EC 2.7.11.1]
* RAF1 (102726914): RAF proto-oncogene serine/threonine-protein kinase isoform X1 [K04366; EC 2.7.11.1]
* MAP2K1 (102750302): dual specificity mitogen-activated protein kinase kinase 1 [K04368; EC 2.7.12.2]
* MAP2K2 (102745982): dual specificity mitogen-activated protein kinase kinase 2 [K04369; EC 2.7.12.2]
* MAPK1 (102727849): mitogen-activated protein kinase 1 [K04371; EC 2.7.11.24]
* MAPK3 (102730012): mitogen-activated protein kinase 3 [K04371; EC 2.7.11.24]
* ATF4 (102744591): cyclic AMP-dependent transcription factor ATF-4 [K04374]
* ELK1 (102734763): ETS domain-containing protein Elk-1 isoform X1 [K04375]
* MYC (102739954): myc proto-oncogene protein isoform X1 [K04377]
* FOS (102727855): proto-oncogene protein c-fos [K04379]
* TGFBR2 (102740086): TGF-beta receptor type-2 [K04388; EC 2.7.11.30]
* 102745146: tumor necrosis factor ligand superfamily member 6-like [K04389]
* FAS (102738718): tumor necrosis factor receptor superfamily member 6 [K04390]
* CASP8 (102733039): caspase-8 [K04398; EC 3.4.22.61]
* CASP9 (102725545): caspase-9-like [K04399; EC 3.4.22.62]
* TAB1 (102750010): TGF-beta-activated kinase 1 and MAP3K7-binding protein 1 [K04403]
* TAB2 (102732150): TGF-beta-activated kinase 1 and MAP3K7-binding protein 2 [K04404]
* MAP3K1 (102748780): mitogen-activated protein kinase kinase kinase 1 [K04416; EC 2.7.11.25]
* MAP3K7 (102741918): mitogen-activated protein kinase kinase kinase 7 [K04427; EC 2.7.11.25]
* MAP2K4 (102737019): dual specificity mitogen-activated protein kinase kinase 4 [K04430; EC 2.7.12.2]
* MAP2K7 (102744013): dual specificity mitogen-activated protein kinase kinase 7 isoform X1 [K04431; EC 2.7.12.2]
* MAP2K3 (102725552): dual specificity mitogen-activated protein kinase kinase 3 [K04432; EC 2.7.12.2]
* MAP2K6 (102743800): dual specificity mitogen-activated protein kinase kinase 6 isoform X2 [K04433; EC 2.7.12.2]
* MAPK10 (102733548): mitogen-activated protein kinase 10 isoform X1 [K04440; EC 2.7.11.24]
* MAPK8 (102739504): mitogen-activated protein kinase 8 isoform X1 [K04440; EC 2.7.11.24]
* MAPK12 (102725695): mitogen-activated protein kinase 12 [K04441; EC 2.7.11.24]
* MAPK11 (102738377): mitogen-activated protein kinase 11 [K04441; EC 2.7.11.24]
* MAPK14 (102746987): mitogen-activated protein kinase 14 isoform X1 [K04441; EC 2.7.11.24]
* MAPK13 (115942902): mitogen-activated protein kinase 13 [K04441; EC 2.7.11.24]
* JAK2 (102745262): tyrosine-protein kinase JAK2 isoform X1 [K04447; EC 2.7.10.2]
* JUN (102727222): transcription factor AP-1 [K04448]
* ATF2 (102746508): cyclic AMP-dependent transcription factor ATF-2 isoform X1 [K04450]
* TP53 (102726420): cellular tumor antigen p53 [K04451]
* AKT3 (102734291): RAC-gamma serine/threonine-protein kinase isoform X1 [K04456; EC 2.7.11.1]
* AKT2 (102747309): RAC-beta serine/threonine-protein kinase isoform X1 [K04456; EC 2.7.11.1]
* AKT1 (102749871): RAC-alpha serine/threonine-protein kinase isoform X2 [K04456; EC 2.7.11.1]
* CHUK (102728853): inhibitor of nuclear factor kappa-B kinase subunit alpha isoform X1 [K04467; EC 2.7.11.10]
* CREBBP (102747427): CREB-binding protein [K04498; EC 2.3.1.48]
* EP300 (102749228): histone acetyltransferase p300 [K04498; EC 2.3.1.48]
* SMAD4 (102738394): mothers against decapentaplegic homolog 4 [K04501]
* TGFBR1 (102741398): TGF-beta receptor type-1-like [K04674; EC 2.7.11.30]
* STAT3 (102748936): signal transducer and activator of transcription 3 [K04692]
* BID (115943885): BH3 interacting domain death agonist [K04726]
* MYD88 (102737954): myeloid differentiation primary response protein MyD88 isoform X1 [K04729]
* 102726302: interleukin-1 receptor-associated kinase 1 [K04730; EC 2.7.11.1]
* IRAK4 (102741856): interleukin-1 receptor-associated kinase 4 isoform X1 [K04733; EC 2.7.11.1]
* NFKBIA (102725682): NF-kappa-B inhibitor alpha [K04734]
* RELA (102739707): transcription factor p65 [K04735]
* 102743671: caspase-12-like isoform X1 [K04741; EC 3.4.22.-]
* PCNA (102735388): proliferating cell nuclear antigen [K04802]
* IFNAR1 (102734634): interferon alpha/beta receptor 1 [K05130]
* TLR3 (102725831): toll-like receptor 3 isoform X1 [K05401]
* TIRAP (102732223): toll/interleukin-1 receptor domain-containing adapter protein isoform X3 [K05403]
* IL6 (102745902): interleukin-6 isoform X1 [K05405]
* TICAM2 (102732480): TRIF-related adaptor molecule [K05409]
* TBK1 (102749350): serine/threonine-protein kinase TBK1 [K05410; EC 2.7.11.10]
* IRF3 (102732139): interferon regulatory factor 3 isoform X1 [K05411]
* 102727550: interferon alpha-1/2-like [K05414]
* 102747471: interferon alpha-1/2-like [K05414]
* 102747757: interferon alpha-1/2-like [K05414]
* 102748540: LOW QUALITY PROTEIN: interferon alpha-14 [K05414]
* 102749740: LOW QUALITY PROTEIN: interferon alpha-2-like [K05414]
* 102750324: interferon alpha-2-like [K05414]
* IFNB1 (102748842): interferon beta [K05415]
* SRC (102734775): proto-oncogene tyrosine-protein kinase Src isoform X3 [K05704; EC 2.7.10.2]
* TICAM1 (102737118): TIR domain-containing adapter molecule 1 [K05842]
* CREB1 (102748542): cyclic AMP-responsive element-binding protein 1 isoform X1 [K05870]
* PTK2B (102736119): protein-tyrosine kinase 2-beta [K05871; EC 2.7.10.2]
* HSPG2 (102748700): basement membrane-specific heparan sulfate proteoglycan core protein [K06255]
* RB1 (102737296): retinoblastoma-associated protein [K06618]
* E2F3 (102736623): transcription factor E2F3 isoform X1 [K06620]
* CDKN1A (102737261): cyclin-dependent kinase inhibitor 1 [K06625]
* CCNE1 (102740596): G1/S-specific cyclin-E1 [K06626]
* CCNE2 (102746341): G1/S-specific cyclin-E2 [K06626]
* CCNA2 (102730469): cyclin-A2 isoform X1 [K06627]
* CCNA1 (102746125): LOW QUALITY PROTEIN: cyclin-A1 [K06627]
* IKBKB (102750184): inhibitor of nuclear factor kappa-B kinase subunit beta isoform X2 [K07209; EC 2.7.11.10]
* IKBKG (102742694): NF-kappa-B essential modulator [K07210]
* IKBKE (102748381): inhibitor of nuclear factor kappa-B kinase subunit epsilon [K07211; EC 2.7.11.10]
* KRAS (102727145): GTPase KRas [K07827]
* NRAS (102746431): GTPase NRas [K07828]
* BIRC5 (102731151): baculoviral IAP repeat-containing protein 5 [K08731]
* 102725978: cytochrome c [K08738]
* 102726669: cytochrome c [K08738]
* CYCS (102750923): cytochrome c [K08738]
* ARAF (102736249): serine/threonine-protein kinase A-Raf [K08845; EC 2.7.11.1]
* CREB3L2 (102735888): cyclic AMP-responsive element-binding protein 3-like protein 2 [K09048]
* CREB3 (102743115): cyclic AMP-responsive element-binding protein 3 isoform X1 [K09048]
* CREB3L4 (102744352): cyclic AMP-responsive element-binding protein 3-like protein 4 isoform X1 [K09048]
* CREB3L3 (102746287): cyclic AMP-responsive element-binding protein 3-like protein 3 isoform X2 [K09048]
* CREB3L1 (102750583): cyclic AMP-responsive element-binding protein 3-like protein 1 [K09048]
* ATF6B (102746490): cyclic AMP-dependent transcription factor ATF-6 beta [K09049]
* E2F2 (102749663): transcription factor E2F2 [K09389]
* IRF7 (102737602): interferon regulatory factor 7 isoform X3 [K09447]
* CXCL8 (102737756): interleukin-8 [K10030]
* DDB2 (102739956): DNA damage-binding protein 2 isoform X1 [K10140]
* TLR2 (102737828): LOW QUALITY PROTEIN: toll-like receptor 2 [K10159]
* TLR4 (102749618): toll-like receptor 4 [K10160]
* DDB1 (102727986): DNA damage-binding protein 1 [K10610]
* JAK1 (102736730): tyrosine-protein kinase JAK1 [K11217; EC 2.7.10.2]
* JAK3 (102727785): tyrosine-protein kinase JAK3 isoform X1 [K11218; EC 2.7.10.2]
* TYK2 (102749508): non-receptor tyrosine-protein kinase TYK2 [K11219; EC 2.7.10.2]
* STAT1 (102731818): signal transducer and activator of transcription 1-alpha/beta [K11220]
* STAT2 (102739614): signal transducer and activator of transcription 2 isoform X1 [K11221]
* STAT4 (102739329): signal transducer and activator of transcription 4 [K11222]
* 102749241: signal transducer and activator of transcription 5A [K11223]
* 102749665: signal transducer and activator of transcription 5B [K11224]
* STAT6 (102750407): signal transducer and activator of transcription 6 [K11225]
* DDX3X (102748977): ATP-dependent RNA helicase DDX3X isoform X1 [K11594; EC 5.6.2.7]
* EGR2 (102731265): early growth response protein 2 [K12496]
* EGR3 (102749484): early growth response protein 3 [K12497]
* RIGI (102746318): probable ATP-dependent RNA helicase DDX58 [K12646; EC 5.6.2.6]
* IFIH1 (102744424): interferon-induced helicase C domain-containing protein 1 [K12647; EC 5.6.2.6]
* MAVS (102727031): LOW QUALITY PROTEIN: mitochondrial antiviral-signaling protein [K12648]
* TGFB1 (102747528): transforming growth factor beta-1 proprotein [K13375]
* TGFB2 (102727105): transforming growth factor beta-2 proprotein isoform X1 [K13376]
* TGFB3 (102738835): transforming growth factor beta-3 proprotein isoform X1 [K13377]
* SLC10A1 (102745433): solute carrier family 10 (sodium/bile acid cotransporter), member 1 [K14341]
* VDAC3 (102725835): voltage-dependent anion-selective channel protein 3 isoform X1 [K15041]
* YWHAB (102736059): 14-3-3 protein beta/alpha [K16197]
* YWHAZ (102742022): 14-3-3 protein zeta/delta [K16197]
* NFATC3 (102730825): nuclear factor of activated T-cells, cytoplasmic 3 isoform X1 [K17333]
* NFATC4 (102748078): nuclear factor of activated T-cells, cytoplasmic 4 isoform X1 [K17334]
* E2F1 (102743808): transcription factor E2F1 [K17454]
* PRKCB (102732903): protein kinase C beta type [K19662; EC 2.7.11.13]
* PRKCG (102741890): protein kinase C gamma type [K19663; EC 2.7.11.13]
* SMAD3 (102730318): mothers against decapentaplegic homolog 3 [K23605]
